EMBL GEMs Desulfosporosinus youngiae DSM 17734: Lysine metabolism
Organism: Desulfosporosinus youngiae DSM 17734
6 reactions and 3 genes.
The model file names no subsystems; reactions are grouped by the subsystem or pathway that their identifiers have in BiGG, VMH, KEGG or MetaCyc, so a group may be only a fragment of its pathway.

1. Lysine oxygenase, EC 1.13.12.2
   L-Lysine + O2 => CO2 + H+ + H2O + 5-Aminopentanamide  (cytosol)

2. APENTAMAH, EC 3.5.1.30
   H2O + 5-Aminopentanamide => 5-Aminopentanoate + Ammonia  (cytosol)
   Genes: WP_007784260.1

3. 5-aminopentanoate:2-oxoglutarate aminotransferase, EC 2.6.1.48
   2-Oxoglutarate + 5-Aminopentanoate <=> L-Glutamate + 5-Oxopentanoate  (cytosol)

4. Glutarate-semialdehyde:NAD+ oxidoreductase, EC 1.2.1.20
   H2O + NAD+ + 5-Oxopentanoate => 2 H+ + NADH + Glutarate  (cytosol)
   Genes: WP_007787536.1

5. Glutaryl-CoA synthetase, EC 6.2.1.6
   ATP + CoA + Glutarate => ADP + Phosphate + Glutaryl-CoA  (cytosol)
   Genes: WP_007786077.1

6. Glutaryl-CoA dehydrogenase (citosol), EC 1.3.99.7
   FAD + H+ + Glutaryl-CoA => Crotonoyl-CoA + CO2 + FADH2  (cytosol)

Genes: WP_007784260.1, WP_007786077.1, WP_007787536.1